DUMP biosynthesis in Mycetocola manganoxydans

Class: Pyrimidine metabolism. Proteins placed by automatic annotation (unreviewed entries).

Sub-pathway: dUMP from dCTP
Step 1 of 1: dCTP deaminase (dUMP-forming) (EC 3.5.4.30). Genes: dcd (D9V29_03250, A0A3L6ZYD3)
  dCTP + 2 H2O = dUMP + NH4(+) + diphosphate [RHEA:19205]

Sub-pathway: dUMP from dCTP (dUTP route)
Step 2 of 2: dUTP diphosphatase (EC 3.6.1.23). Genes: dut (D9V29_05480, A0A3L6ZX34)
  dUTP + H2O = dUMP + diphosphate + H(+) [RHEA:10248]
